One subsystem of EMBL GEMs Amycolatopsis sacchari DSM 44468, a genome-scale metabolic model of Amycolatopsis sacchari DSM 44468: 4 reactions and 2 genes.
The model file names no subsystems; reactions are grouped by the subsystem or pathway that their identifiers have in BiGG, VMH, KEGG or MetaCyc, so a group may be only a fragment of its pathway.

1. DCTP deaminase, EC 3.5.4.13
   CTP + H+ + H2O => Ammonium + UTP  (cytosol)
   Genes: WP_091508049.1

2. Pyrimidine-nucleoside phosphorylase (cytosine), EC 2.4.2.2
   Cytosine + Alpha-D-Ribose 1-phosphate => Cytidine + Phosphate  (cytosol)

3. ITP:cytidine 5'-phosphotransferase, EC 2.7.1.48
   Cytidine + ITP => CMP + H+ + IDP  (cytosol)
   Genes: WP_091507958.1

4. Uridine kinase (ITP:Uridine), EC 2.7.1.48
   ITP + Uridine => H+ + IDP + UMP  (cytosol)
   Genes: WP_091507958.1

Subsystem: Pyrimidine metabolism